Lagging strand synthesis

Organism: Brassica rapa
Source: Plant Reactome R-BRA-9675885

Inferred computationally, by protein orthology, from the curated rice pathway; names of forms and residue numbers follow that pathway's proteins.

Part of: DNA strand Elongation

Steps in order:

(1) Formation of Okazaki fragments
Inputs: Processive complex
Outputs: Processive complex:Okazaki fragment
Location: nucleoplasm
Catalysed by: DNA polymerase delta tetramer, DNA-directed DNA polymerase activity (EC 2.7.7.7)
Where:
  Processive complex = complex of DNA polymerase delta tetramer, RNA primer:DNA primer:origin duplex:PCNA homotrimer
  DNA polymerase delta tetramer = complex of A06p037930.1_BraROA, A04p037770.1_BraROA, Ghost homologue of POLD3, Ghost homologue of POLD4
  RNA primer:DNA primer:origin duplex:PCNA homotrimer = complex of RNA primer:origin duplex:DNA primer, PCNA homotrimer
  RNA primer:origin duplex:DNA primer = complex of DNA primer, RNA primer:origin duplex:DNA polymerase alpha:primase complex
  RNA primer:origin duplex:DNA polymerase alpha:primase complex = complex of RNA primer, origin of replication, DNA polymerase alpha:primase
  DNA polymerase alpha:primase = complex of Homologues of POLA1, Ghost homologue of POLA2, Homologues of POLA3, Ghost homologue of POLA4
  Homologues of POLA1 = any of A07p022410.1_BraROA, A02p047850.1_BraROA
  Homologues of POLA3 = any of A02p020990.1_BraROA, A07p039760.1_BraROA
  PCNA homotrimer = complex of 3 Homologues of PCNA
  Homologues of PCNA = any of A10g504000.1_BraROA, A05p018000.1_BraROA
  Processive complex:Okazaki fragment = complex of Processive complex, Okazaki fragment
Follows, from another pathway: Formation of Processive complex (in Leading strand synthesis)
Leads to: step 2

(2) Formation of Flap intermediate
Inputs: Processive complex:Okazaki fragment
Outputs: Processive complex:Okazaki fragment:Flap
Location: nucleoplasm
Where:
  Processive complex:Okazaki fragment:Flap = complex of Processive complex:Okazaki fragment, Flap

Members (8): A02p020990.1_BraROA, A02p047850.1_BraROA, A04p037770.1_BraROA, A05p018000.1_BraROA, A06p037930.1_BraROA, A07p022410.1_BraROA, A07p039760.1_BraROA, A10g504000.1_BraROA